Propanoyl-CoA degradation in Pseudotabrizicola algicola

Class: Metabolic intermediate metabolism. Proteins placed by automatic annotation (unreviewed entries).

Sub-pathway: succinyl-CoA from propanoyl-CoA
Step 1 of 3: propionyl-CoA carboxylase (EC 6.4.1.3). Genes: G3572_05300 (A0A6B3RJK3)
  propanoyl-CoA + hydrogencarbonate + ATP = (S)-methylmalonyl-CoA + ADP + phosphate + H(+) [RHEA:23720]
